Pathway: Aminoacyl-tRNA biosynthesis - Danio rerio (zebrafish) (part 2 of 4)
KEGG pathway dre00970
Organism: Danio rerio (zebrafish) (Eukaryotes > Animals > Fishes > Cypriniformes)
The steps and any description are KEGG's general ones. This genome's genes are matched to them by orthology.

Other genes on the map:
108185291
108185292
108185293
108185294
108185295
108185297
trnaq-cug (108185298): tRNA Gln [K14223]
trnay-gua (108185299): tRNA Tyr [K14236]
108185302
108185303
108185304
108185305
108185306
108185307
108185308
trnai-aau (108185309): tRNA Ile [K14227]
trnaq-cug (108185310): tRNA Gln [K14223]
108185311
trnaq-cug (108185312): tRNA Gln [K14223]
trnai-aau (108185313): tRNA Ile [K14227]
108185314
108185315
108185316
108185318
trnan-guu (108185319): tRNA Asn [K14220]
108185320
108185321
108185322
trnan-guu (108185324): tRNA Asn [K14220]
trnan-guu (108185325): tRNA Asn [K14220]
108185326
trnan-guu (108185327): tRNA Asn [K14220]
trnan-guu (108185330): tRNA Asn [K14220]
trnan-guu (108185331): tRNA Asn [K14220]
trnan-guu (108185334): tRNA Asn [K14220]
108185335
108185336
108185337
108185342
trnaq-cug (108185349): tRNA Gln [K14223]
108185350
trnaq-cug (108185351): tRNA Gln [K14223]
108185353
trnan-guu (108185354): tRNA Asn [K14220]
108185355
108185356
108185357
108185358
108185359
108185360
108185363
108185364
trnan-guu (108185365): tRNA Asn [K14220]
108185366
108185368
108185370
108185371
108185372
108185373
108185374
108185375
108185377
108185378
108185380
108185381
108185382
108185384
108185385
108185386
108185387
108185388
trnan-guu (108185389): tRNA Asn [K14220]
108185390
108185391
108185392
108185393
108185395
108185396
108185398
108185399
108185400
108185401
108185404
108185405
108185407
108185409
108185410
trnan-guu (108185411): tRNA Asn [K14220]
108185412
108185413
108185414
108185415
108185418
108185419
108185420
108185422
108185423
108185424
108185425
108185426
trnaq-cug (108185427): tRNA Gln [K14223]
trnai-aau (108185428): tRNA Ile [K14227]
trnaq-cug (108185429): tRNA Gln [K14223]
108185431
108185432
108185433
trnaq-cug (108185434): tRNA Gln [K14223]
trnai-aau (108185435): tRNA Ile [K14227]
108185436
108185437
108185439
108185440
108185441
108185442
108185443
108185445
108185446
108185447
108185448
108185449
108185450
108185451
108185452
108185453
108185454
108185455
108185462
trnah-gug (108185463): tRNA His [K14226]
108185464
108185465
108185466
trnah-gug (108185467): tRNA His [K14226]
108185468
108185469
108185470
108185471
108185472
108185473
108185475
trnay-gua (108185477): tRNA Tyr [K14236]
108185479
108185480
trnan-guu (108185481): tRNA Asn [K14220]
108185482
trnan-guu (108185483): tRNA Asn [K14220]
trnan-guu (108185484): tRNA Asn [K14220]
108185485
trnan-guu (108185486): tRNA Asn [K14220]
108185487
trnan-guu (108185488): tRNA Asn [K14220]
trnan-guu (108185490): tRNA Asn [K14220]
108185493
108185494
108185495
108185496
108185497
108185499
108185500
108185501
108185502
108185503
108185505
108185506
108185507
108185508
108185509
108185512
108185513
108185514
108185515
108185516
108185517
108185518
108185519
108185520
trnah-gug (108185521): tRNA His [K14226]
108185522
108185523
108185524
108185525
trnah-gug (108185526): tRNA His [K14226]
108185527
108185528
108185529
trnah-gug (108185530): tRNA His [K14226]
108185531
108185532
108185534
108185535
108185536
trnah-gug (108185537): tRNA His [K14226]
108185538
108185539
108185541
108185543
108185544
108185545
108185548
108185549
108185550
108185551
108185552
108185553
108185554
108185555
108185556
108185557
108185558
108185559
trnan-guu (108185560): tRNA Asn [K14220]
trnan-guu (108185561): tRNA Asn [K14220]
trnan-guu (108185562): tRNA Asn [K14220]
108185563
trnan-guu (108185564): tRNA Asn [K14220]
108185565
trnan-guu (108185566): tRNA Asn [K14220]
108185567
trnan-guu (108185568): tRNA Asn [K14220]
trnan-guu (108185569): tRNA Asn [K14220]
108185571
108185573
trnan-guu (108185574): tRNA Asn [K14220]
trnan-guu (108185575): tRNA Asn [K14220]
108185578
108185581
trnan-guu (108185582): tRNA Asn [K14220]
trnan-guu (108185583): tRNA Asn [K14220]
108185584
108185585
108185586
108185587
108185588
108185589
108185590
108185595
108185599
108185601
108185604
108185606
108185607
108185608
108185611
108185612
108185623
108185628
108185629
108185630
108185631
108185632
108185633
108185634
108185635
108185637
108185638
108185639
108185640
trnay-gua (108185641): tRNA Tyr [K14236]
108185642
108185643
trnay-gua (108185644): tRNA Tyr [K14236]
108185645
108185646
trnay-gua (108185647): tRNA Tyr [K14236]
108185648
108185649
108185650
108185651
108185653
108185654
108185655
108185656
trnai-aau (108185657): tRNA Ile [K14227]
108185658
trnaq-cug (108185659): tRNA Gln [K14223]
trnai-aau (108185660): tRNA Ile [K14227]
108185661
trnaq-cug (108185662): tRNA Gln [K14223]
trnan-auu (108185663): tRNA Ile [K14227]
108185664
108185665
108185666
108185667
108185668
108185669
108185670
108185671
108185672
108185673
108185674
108185675
108185676
108185677
108185678
108185679
108185680
108185681
108185682
108185684
108185686
108185687
108185688
108185689
108185690
108185691
108185692
108185693
trnan-guu (108185694): tRNA Asn [K14220]
108185695
108185696
trnan-guu (108185697): tRNA Asn [K14220]
trnan-guu (108185698): tRNA Asn [K14220]
108185699
108185701
108185702
108185703
108185704
108185705
108185706
108185707
108185708
108185709
108185710
108185711
108185712
108185713
108185714
108185715
108185716
108185717
108185718
108185719
108185720
108185721
108185722
108185723
108185724
108185725
108185726
108185727
108185730
108185731
108185732
trnah-gug (108185733): tRNA His [K14226]
108185734
108185735
108185736
trnah-gug (108185737): tRNA His [K14226]
108185739
108185741
108185742
108185743
108185744
108185746
108185747
108185748
108185749
108185750
trnay-gua (108185751): tRNA Tyr [K14236]
108185753
108185754
108185755
108185756
108185757
108185759
108185760
108185761
108185762
108185763
108185764
108185765
108185766
trnah-gug (108185767): tRNA His [K14226]
108185768
108185769
108185770
108185771
trnah-gug (108185772): tRNA His [K14226]
108185773
trnah-gug (108185774): tRNA His [K14226]
108185775
108185776
108185777
108185778
108185779
108185780
trnay-gua (108185781): tRNA Tyr [K14236]
108185782
trnay-gua (108185783): tRNA Tyr [K14236]
108185784
108185785
trnay-gua (108185786): tRNA Tyr [K14236]
108185787
108185788
trnay-gua (108185789): tRNA Tyr [K14236]
108185791
108185792
108185793
trnai-aau (108185795): tRNA Ile [K14227]
108185796
trnaq-cug (108185797): tRNA Gln [K14223]
trnai-aau (108185798): tRNA Ile [K14227]
108185799
trnai-aau (108185800): tRNA Ile [K14227]
108185802
trnaq-cug (108185803): tRNA Gln [K14223]
trnai-aau (108185804): tRNA Ile [K14227]
108185805
108185808
trnaq-cug (108185811): tRNA Gln [K14223]
trnai-aau (108185812): tRNA Ile [K14227]
108185813
108185814
trnaq-cug (108185815): tRNA Gln [K14223]
trnai-aau (108185816): tRNA Ile [K14227]
108185817
trnaq-cug (108185818): tRNA Gln [K14223]
trnai-aau (108185819): tRNA Ile [K14227]
108185820
108185821
108185822
108185823
108185824
108185825
108185826
108185827
108185829
108185831
108185832
trnai-gau (108185833): tRNA Asn [K14220]
108185834
108185835
108185836
108185837
trnai-aau (108185840): tRNA Ile [K14227]
trnaq-cug (108185841): tRNA Gln [K14223]
trnai-aau (108185842): tRNA Ile [K14227]
108185843
trnai-aau (108185845): tRNA Ile [K14227]
108185846
trnaq-cug (108185848): tRNA Gln [K14223]
trnai-aau (108185849): tRNA Ile [K14227]
108185850
trnai-aau (108185852): tRNA Ile [K14227]
108185853
trnaq-cug (108185854): tRNA Gln [K14223]
trnai-aau (108185855): tRNA Ile [K14227]
108185856
108185857
108185859
108185860
108185861
108185862
108185863
108185864
108185865
108185866
108185867
108185868
108185870
108185871
trnah-gug (108185872): tRNA His [K14226]
108185873
108185874
108185875
108185876
108185878
108185879
108185880
108185881
108185883
108185884
108185885
108185886
108185887
108185888
108185889
108185890
108185891
108185892
108185893
108185894
108185895
108185896
108185897
108185899
108185900
108185901
108185902
108185903
108185904
108185905
trnaq-cug (108185906): tRNA Gln [K14223]
trnai-aau (108185907): tRNA Ile [K14227]
108185908
trnai-aau (108185910): tRNA Ile [K14227]
trnaq-cug (108185911): tRNA Gln [K14223]
trnai-aau (108185912): tRNA Ile [K14227]
108185914
108185915
108185916
108185917
108185918
108185919
108185920
108185921
108185922
108185923
108185924
108185925
108185926
108185927
108185931
108185932
trnah-gug (108185933): tRNA His [K14226]
108185934
108185936
108185937
trnah-gug (108185938): tRNA His [K14226]
108185939
108185940
trnah-gug (108185941): tRNA His [K14226]
108185942
108185943
108185946
108185947
108185948
108185949
108185950
108185951
108185952
108185953
108185954
108185955
108185956
108185958
108185960
108185961
108185962
108185963
108185964
108185965
108185966
108185967
108185968
108185969
108185970
108185971
108185972
108185974
108185975
108185977
trnah-gug (108185978): tRNA His [K14226]
108185979
108185980
108185981
108185982
trnay-gua (108185983): tRNA Tyr [K14236]
108185984
108185985
108185986
108185987
108185988
108185990
108185991
108185992
108185993
108185994
108185995
108185996
108185997
108185998
108185999
108186000
108186001
108186002
108186003
108186004
108186005
108186006
108186007
108186008
108186009
108186010
108186011
108186012
108186013
108186014
108186015
108186016
108186017
108186018
108186019
108186020
108186021
108186023
108186024
108186025
108186027
108186028
108186029
108186030
trnaq-cug (108186031): tRNA Gln [K14223]
108186032
trnai-aau (108186033): tRNA Ile [K14227]
trnaq-cug (108186034): tRNA Gln [K14223]
trnai-aau (108186035): tRNA Ile [K14227]
108186036
trnai-aau (108186039): tRNA Ile [K14227]
108186040
108186041
108186042
108186043
108186044
108186045
108186047
108186048
108186050
108186051
108186052
108186053
108186054
108186055
108186056
trnan-guu (108186057): tRNA Asn [K14220]
108186058
108186059
108186060
108186061
108186062
108186064
108186065
108186066
108186068
108186069
108186071
108186075
108186077
108186079
108186080
trnah-gug (108186082): tRNA His [K14226]
108186083
108186084
108186085
108186087
trnay-gua (108186088): tRNA Tyr [K14236]
108186090
108186091
108186092
108186093
108186094
108186095
108186096
108186097
108186098
108186099
108186100
108186101
trnay-gua (108186103): tRNA Tyr [K14236]
108186105
108186106
108186108
108186109
108186110
108186111
108186112
108186114
108186115
trnah-gug (108186116): tRNA His [K14226]
108186117
108186118
108186119
108186120
108186121
trnan-guu (108186122): tRNA Asn [K14220]
108186123
trnan-guu (108186124): tRNA Asn [K14220]
trnan-guu (108186125): tRNA Asn [K14220]
108186126
108186127
108186128
108186129
108186130
trnan-guu (108186131): tRNA Asn [K14220]
108186132
trnan-guu (108186133): tRNA Asn [K14220]
108186134
trnan-guu (108186135): tRNA Asn [K14220]
108186136
108186137
trnan-guu (108186139): tRNA Asn [K14220]
108186140
108186141
trnan-guu (108186143): tRNA Asn [K14220]
108186144
108186145
trnan-guu (108186146): tRNA Asn [K14220]
trnan-guu (108186147): tRNA Asn [K14220]
trnan-guu (108186148): tRNA Asn [K14220]
108186149
trnan-guu (108186151): tRNA Asn [K14220]
108186152
108186154
108186155
108186156
108186157
108186160
108186162
108186164
108186165
108186168
108186169
108186170
108186171
108186173
108186175
trnay-gua (108186176): tRNA Tyr [K14236]
108186177
108186178
108186179
108186182
108186184
108186186
108186187
108186188
108186189
108186191
108186192
108186194
108186197
108186198
108186199
108186200
108186201
108186202
108186203
108186204
108186205
108186206
108186207
108186208
108186209
108186210
trnan-guu (108186211): tRNA Asn [K14220]
108186212
108186213
108186214
108186215
108186217
108186218
108186219
108186220
108186221
108186222
108186223
108186224
108186225
108186227
108186228
trnaq-cug (108186230): tRNA Gln [K14223]
trnai-aau (108186231): tRNA Ile [K14227]
108186233
trnaq-cug (108186234): tRNA Gln [K14223]
trnai-aau (108186235): tRNA Ile [K14227]
108186236
trnaq-cug (108186237): tRNA Gln [K14223]
trnai-aau (108186238): tRNA Ile [K14227]
108186239
trnaq-cug (108186240): tRNA Gln [K14223]
trnai-aau (108186242): tRNA Ile [K14227]
108186243
trnaq-cug (108186244): tRNA Gln [K14223]
trnai-aau (108186245): tRNA Ile [K14227]
108186246
trnaq-cug (108186247): tRNA Gln [K14223]
trnai-aau (108186248): tRNA Ile [K14227]
108186249
108186251
108186252
108186253
108186256
108186257
108186258
108186259
108186260
108186261
108186262
108186263
108186264
108186265
108186266
108186267
108186268
108186269
108186270
108186271
108186272
108186273
108186274
108186276
trnan-guu (108186277): tRNA Asn [K14220]
trnan-guu (108186278): tRNA Asn [K14220]
trnan-guu (108186281): tRNA Asn [K14220]
trnaq-uug (108186282): tRNA Gln [K14223]
trnai-aau (108186283): tRNA Ile [K14227]
108186284
108186285
trnah-gug (108186287): tRNA His [K14226]
108186288
108186289
108186290
trnah-gug (108186291): tRNA His [K14226]
108186292
108186293
108186294
108186295
108186296
108186297
108186299
108186300
108186301
108186304
108186305
108186306
108186307
108186308
108186309
108186310
108186311
108186313
108186317
trnaq-cug (108186318): tRNA Gln [K14223]
trnah-gug (108186319): tRNA His [K14226]
trnai-aau (108186320): tRNA Ile [K14227]
108186321
trnaq-cug (108186322): tRNA Gln [K14223]
trnai-aau (108186323): tRNA Ile [K14227]
108186324
trnai-aau (108186326): tRNA Ile [K14227]
trnaq-cug (108186327): tRNA Gln [K14223]
trnai-aau (108186328): tRNA Ile [K14227]
108186330
108186331
trnaq-cug (108186332): tRNA Gln [K14223]
trnai-aau (108186333): tRNA Ile [K14227]
108186334
108186335
108186336
108186337
108186338
108186339
108186340
108186342
108186343
108186344
108186345
108186346
108186347
108186348
108186349
108186351
trnah-gug (108186352): tRNA His [K14226]
108186353
108186354
108186357
108186358
108186359
108186360
108186361
trnay-gua (108186362): tRNA Tyr [K14236]
108186363
108186364
trnay-gua (108186365): tRNA Tyr [K14236]
108186366
108186367
108186369
108186370
108186371
108186372
108186373
108186374
108186375
108186376
108186377
108186378
trnay-gua (108186379): tRNA Tyr [K14236]
108186380
trnaq-uug (108186381): tRNA Gln [K14223]
trnai-aau (108186382): tRNA Ile [K14227]
108186383
trnai-aau (108186385): tRNA Ile [K14227]
trnai-aau (108186386): tRNA Ile [K14227]
trnah-aug (108186387): tRNA His [K14226]
108186388
trnaq-uug (108186389): tRNA Gln [K14223]
trnai-aau (108186390): tRNA Ile [K14227]
108186391
108186393
108186394
108186395
108186396
108186397
108186398
108186401
trnah-gug (108186402): tRNA His [K14226]
108186403
108186404
trnah-gug (108186405): tRNA His [K14226]
108186406
108186407
108186409
108186410
108186411
108186412
trnaq-uug (108186414): tRNA Gln [K14223]
108186415
108186416
108186417
108186418
108186419
108186420
trnah-aug (108186421): tRNA His [K14226]
108186422
108186423
trnah-aug (108186424): tRNA His [K14226]
108186428
108186429
108186430
108186431
108186432
108186434
108186435
108186436
108186437
108186438
108186439
108186440
108186441
108186442
108186444
108186447
108186448
108186449
108186450
108186454
108186455
108186456
108186457
108186458
108186459
108186461
108186462
108186463
108186464
108186465
108186466
108186467
108186468
108186469
108186470
108186471
108186472
108186474
trnan-guu (108186475): tRNA Asn [K14220]
108186476
108186477
108186478
108186480
108186481
108186482
108186483
108186485
108186486
108186487
108186488
108186489
108186491
108186492
108186493
108186494
108186500
108186501
108186502
108186503
108186504
108186506
108186507
108186508
108186509
108186510
108186511
108186512
108186513
108186515
trnai-gau (108186516): tRNA Asn [K14220]
trnan-guu (108186517): tRNA Asn [K14220]
108186519
108186520
108186521
108186522
108186523
108186524
108186526
108186527
trnah-gug (108186528): tRNA His [K14226]
108186529
108186530
108186533
108186536
108186537
108186538
trnay-gua (108186539): tRNA Tyr [K14236]
108186541
108186542
trnan-guu (108186544): tRNA Asn [K14220]
108186545
108186551
trnan-guu (108186561): tRNA Asn [K14220]
108186562
trnan-guu (108186563): tRNA Asn [K14220]
108186564
trnan-guu (108186567): tRNA Asn [K14220]
108186568
108186570
108186571
108186572
108186573
108186575
108186576
108186578
108186579
108186580
108186581
108186583
108186584
108186585
108186586
108186589
108186590
108186591
108186592
108186595
108186598
108186599
108186600
108186602
108186603
108186604
108186605
108186606
108186607
108186608
108186609
108186611
108186612
108186614
108186616
108186617
108186618
108186619
108186620
108186622
108186623
108186624
108186625
108186626
108186627
108186628
108186629
108186630
108186631
108186632
108186633
108186635
trnan-guu (108186636): tRNA Asn [K14220]
108186637
108186638
trnan-guu (108186639): tRNA Asn [K14220]
108186640
108186641
trnan-guu (108186642): tRNA Asn [K14220]
108186643
108186644
108186645
108186646
108186647
108186650
trnan-guu (108186651): tRNA Asn [K14220]
108186652
trnan-guu (108186653): tRNA Asn [K14220]
108186654
108186655
108186656
trnan-guu (108186657): tRNA Asn [K14220]
108186658
trnan-guu (108186659): tRNA Asn [K14220]
108186660
108186661
108186664
108186665
108186667
108186668
108186670
108186671
108186672
108186673
108186674
108186675
108186676
108186677
108186678
108186679
108186680
108186681
108186683
108186684
108186685
108186686
108186687
108186688
trnaq-cug (108186690): tRNA Gln [K14223]
trnai-aau (108186691): tRNA Ile [K14227]
108186692
trnaq-cug (108186693): tRNA Gln [K14223]
trnai-aau (108186694): tRNA Ile [K14227]
108186695
108186696
108186697
108186699
108186701
108186702
108186703
108186712
108186716
108186723
108186734
108186744
108186745
108186748
108186749
108186750
108186756
108186770
108186775
trnay-gua (108186776): tRNA Tyr [K14236]
108186777
108186778
108186784
108186789
108186790
trnay-gua (108186791): tRNA Tyr [K14236]
108186811
108186823
108186834
108186845
108186850
108186851
108186852
108186853
108186854
108186856
108186866
108186867
108186877
108186878
108186879
108186885
108186889
108186893
108186908
108186913
108186914
trnah-gug (108186915): tRNA His [K14226]
trnay-gua (108186943): tRNA Tyr [K14236]
108186944
108186945
108186946
108186948
108186949
108186990
108186995
108187013
108187015
108187016
108187017
108187018
trnay-gua (108187020): tRNA Tyr [K14236]
108187021
108187022
trnah-gug (108187023): tRNA His [K14226]
108187024
108187025
108187027
108187028
108187029
108187030
108187031
108187032
108187033
108187034
108187035
108187036
trnah-gug (108187037): tRNA His [K14226]
108187038
108187039
108187040
108187042
108187043
108187044
108187045
108187046
108187047
108187048
108187049
108187058
108187059
108187064
108187065
108187066
108187067
108187068
108187069
108187070
108187071
108187072
108187073
108187074
108187077
108187079
108187080
108187083
108187084
108187085
108187086
108187087
108187088
108187089
108187090
108187091
108187092
108187093
108187094
108187095
108187096
108187097
108187098
108187099
108187100
108187101
108187103
108187105
108187107
108187108
108187109
108187114
108187116
108187117
108187118
108187119
108187122
108187123
108187124
108187125
108187126
108187128
108187129
108187130
108187131
108187132
108187133
108187134
108187135
108187136
108187137
trnay-gua (108187139): tRNA Tyr [K14236]
108187140
108187141
trnay-gua (108187142): tRNA Tyr [K14236]
108187143
108187144
trnay-gua (108187145): tRNA Tyr [K14236]
108187146
trnay-gua (108187147): tRNA Tyr [K14236]
108187148
108187149
108187150
trnay-gua (108187151): tRNA Tyr [K14236]
108187152
108187153
trnay-gua (108187154): tRNA Tyr [K14236]
108187156
108187157
trnay-gua (108187158): tRNA Tyr [K14236]
108187159
108187160
108187161
108187162
108187163
108187165
108187166
108187167
108187172
108187173
108187174
108187180
108187182
108187183
108187184
108187185
trnaq-cug (108187186): tRNA Gln [K14223]
trnay-gua (108187188): tRNA Tyr [K14236]
108187191
108187192
108187193
108187194
108187195
108187196
108187197
108187198
108187200
108187201
108187203
108187204
108187205
108187206
108187207
108187208
108187209
108187210
108187211
108187212
trnay-gua (108187213): tRNA Tyr [K14236]
108187214
108187215
108187216
108187217
108187218
108187219
108187220
108187221
108187222
108187223
108187224
108187225
108187227
108187228
trnan-guu (108187229): tRNA Asn [K14220]
108187230
trnan-guu (108187231): tRNA Asn [K14220]
trnan-guu (108187232): tRNA Asn [K14220]
108187233
trnan-auu (108187234): tRNA Asn [K14220]
trnai-aau (108187235): tRNA Ile [K14227]
trnaq-uug (108187236): tRNA Gln [K14223]
trnai-aau (108187237): tRNA Ile [K14227]
108187238
108187239
108187240
108187241
108187242
108187243
trnah-gug (108187244): tRNA His [K14226]
108187245
108187246
108187248
trnah-gug (108187249): tRNA His [K14226]
108187250
108187252
trnah-gug (108187253): tRNA His [K14226]
108187254
108187256
108187257
108187258
108187259
108187261
108187262
108187263
108187264
108187266
108187268
108187269
108187270
108187271
108187272
108187273
108187274
108187275
108187276
108187277
108187278
108187279
108187281
108187282
108187283
108187284
108187285
108187286
108187287
108187289
108187290
108187291
108187292
108187294
108187295
108187296
108187303
108187304
108187305
108187306
108187307
108187310
108187311
108187312
108187313
108187314
108187315
108187316
108187317
108187318
108187320
108187321
108187322
108187323
108187324
108187325
108187326
108187328
108187329
trnay-gua (108187331): tRNA Tyr [K14236]
108187332
108187333
trnay-gua (108187334): tRNA Tyr [K14236]
108187335
108187352
108187363
108187365
108187374
108187380
108187387
108187398
108187400
108187401
108187409
108187420
108187431
108187442
108187453
108187455
108187464
108187473
108187475
108187486
108187498
108187509
108187511
108187512
108187520
108187530
108187531
trnah-gug (108187542): tRNA His [K14226]
108187553
trnah-gug (108187564): tRNA His [K14226]
108187575
108187579
108187580
108187583
108187587
108187588
108187589
108187591
108187592
108187593
108187598
108187602
trnay-gua (108187603): tRNA Tyr [K14236]
trnaq-cug (108187607): tRNA Gln [K14223]
trnaq-cug (108187609): tRNA Gln [K14223]
108187619
108187622
trnay-gua (108187624): tRNA Tyr [K14236]
trnay-gua (108187625): tRNA Tyr [K14236]
trnad-guc (108187627): tRNA Asp [K14221]
trnad-guc (108187628): tRNA Asp [K14221]
trnad-guc (108187630): tRNA Asp [K14221]
trnad-guc (108187631): tRNA Asp [K14221]
trnad-guc (108187634): tRNA Asp [K14221]
trnad-guc (108187637): tRNA Asp [K14221]
trnad-guc (108187638): tRNA Asp [K14221]
trnad-guc (108187639): tRNA Asp [K14221]
108187641
trnah-gug (108187642): tRNA His [K14226]
108187643
108187646
trnah-gug (108187649): tRNA His [K14226]
108187650
trnah-gug (108187651): tRNA His [K14226]
108187652
108187657
trnah-gug (108187658): tRNA His [K14226]
108187659
trnah-gug (108187664): tRNA His [K14226]
trnah-gug (108187667): tRNA His [K14226]
trnah-gug (108187675): tRNA His [K14226]
trnah-gug (108187678): tRNA His [K14226]
108187679
108187700
108187701
108187702
108187703
108187704
108187705
108187706
108187707
108187711
108187712
108187713
108187718
108187719
trnah-gug (108187720): tRNA His [K14226]
108187721
108187723
108187724
trnan-guu (108187726): tRNA Asn [K14220]
trnan-guu (108187727): tRNA Asn [K14220]
trnan-guu (108187728): tRNA Asn [K14220]
trnan-guu (108187729): tRNA Asn [K14220]
trnan-guu (108187730): tRNA Asn [K14220]
trnan-guu (108187731): tRNA Asn [K14220]
108187732
108187734
108187735
108187736
108187737
108187738
108187739
108187740
108187741
108187742
108187743
trnah-gug (108187745): tRNA His [K14226]
108187746
108187748
108187749
108187750
108187751
108187752
108187753
108187754
108187756
108187757
108187758
108187759
108187760
108187761
108187762
108187763
108187764
108187765
108187767
108187768
108187769
108187770
108187771
108187772
108187773
108187774
108187775
108187776
108187778
108187779
108187780
trnay-gua (108187782): tRNA Tyr [K14236]
108187783
108187784
108187785
108187786
108187787
108187789
108187790
108187791
108187792
108187793
108187794
108187795
108187796
108187797
trnan-guu (108187801): tRNA Asn [K14220]
108187803
108187804
108187805
108187806
108187807
trnai-aau (108187808): tRNA Ile [K14227]
trnaq-cug (108187809): tRNA Gln [K14223]
108187811
108187813
108187816
trnaq-cug (108187818): tRNA Gln [K14223]
108187819
108187821
trnaq-cug (108187822): tRNA Gln [K14223]
trnai-aau (108187824): tRNA Ile [K14227]
108187826
trnai-aau (108187828): tRNA Ile [K14227]
108187830
trnai-aau (108187831): tRNA Ile [K14227]
trnaq-cug (108187832): tRNA Gln [K14223]
108187833
108187834
trnaq-cug (108187835): tRNA Gln [K14223]
108187836
trnai-aau (108187837): tRNA Ile [K14227]
108187839
trnai-aau (108187840): tRNA Ile [K14227]
trnaq-cug (108187841): tRNA Gln [K14223]
trnai-aau (108187842): tRNA Ile [K14227]
108187843
108187846
108187847
108187848
trnan-guu (108187849): tRNA Asn [K14220]
108187850
108187851
trnah-gug (108187852): tRNA His [K14226]
108187853
108187854
108187855
108187856
108187857
108187858
108187859
108187860
trnay-gua (108187861): tRNA Tyr [K14236]
108187865
108187868
108187869
108187870
108187871
108187872
108187874
108187876
108187878
108187879
trnay-gua (108187881): tRNA Tyr [K14236]
108187882
trnah-gug (108187883): tRNA His [K14226]
108187884
108187885
trnah-gug (108187886): tRNA His [K14226]
108187887
108187888
108187889
108187890
108187891
trnah-gug (108187892): tRNA His [K14226]
108187893
trnan-guu (108187894): tRNA Asn [K14220]
trnan-guu (108187895): tRNA Asn [K14220]
108187897
108187898
108187900
trnai-gau (108187902): tRNA Asn [K14220]
108187903
trnan-guu (108187904): tRNA Asn [K14220]
108187905
trnai-aau (108187906): tRNA Ile [K14227]
trnaq-cug (108187907): tRNA Gln [K14223]
trnai-aau (108187908): tRNA Ile [K14227]
trnaq-cug (108187910): tRNA Gln [K14223]
trnai-aau (108187911): tRNA Ile [K14227]
108187920
108187923
108187924
108187925
108187926
108187927
108187928
108187930
108187931
108187932
108187933
108187935
108187936
108187937
108187938
108187939
108187941
108187942
108187943
108187944
108187948
108187949
108187951
108187952
108187953
108187956
108187957
108187958
108187959
108187960
108187961
108187962
108187964
108187965
108187968
108187969
108187970
108187972
108187978
108187979
108187980
108187981
108187982
108187983
108187984
108187985
108187986
108187987
108187988
108187989
108187990
108187991
108187993
108187994
trnai-aau (108187995): tRNA Ile [K14227]
trnaq-cug (108187996): tRNA Gln [K14223]
108187999
trnah-gug (108188000): tRNA His [K14226]
108188001
108188003
108188004
108188005
108188006
108188007
108188008
108188009
108188011
108188013
trnaq-cug (108188014): tRNA Gln [K14223]
trnaq-uug (108188015): tRNA Gln [K14223]
108188022
trnah-gug (108188025): tRNA His [K14226]
108188026
108188028
trnay-gua (108188029): tRNA Tyr [K14236]
108188030
108188031
trnay-gua (108188032): tRNA Tyr [K14236]
108188033
108188034
108188035
108188037
trnay-gua (108188038): tRNA Tyr [K14236]
108188039
108188040
trnay-gua (108188041): tRNA Tyr [K14236]
108188042
108188045
108188051
108188052
108188053
108188056
108188058
108188059
trnah-gug (108188060): tRNA His [K14226]
108188061
108188062
108188063
108188064
108188065
108188066
108188067
108188069
108188070
108188072
108188074
108188076
108188077
108188078
108188080
108188081
108188082
108188083
108188085
108188086
108188087
108188088
108188089
108188092
108188093
108188094
108188096
108188097
108188099
108188100
108188101
108188102
108188103
108188106
108188107
108188108
108188109
108188110
108188111
108188112
108188113
108188115
108188117
108188119
108188120
108188121
108188122
108188123
108188125
108188127
108188128
108188129
108188132
108188133
108188135
108188136
108188137
108188138
108188139
108188140
trnah-gug (108188141): tRNA His [K14226]
108188142
108188144
108188145
108188146
trnan-guu (108188147): tRNA Asn [K14220]
trnan-guu (108188148): tRNA Asn [K14220]
108188149
trnan-guu (108188150): tRNA Asn [K14220]
108188151
108188153
108188154
108188155
108188156
108188158
108188159
108188160
108188163
108188165
108188166
108188167
108188168
108188170
108188172
108188175
108188176
108188177
108188178
108188179
108188180
108188181
108188182
108188183
108188184
108188185
108188186
108188188
108188189
108188190
108188191
108188192
108188194
108188195
108188196
108188197
108188198
108188200
trnah-gug (108188201): tRNA His [K14226]
108188202
108188204
108188205
108188206
108188208
108188209
108188210
trnan-guu (108188213): tRNA Asn [K14220]
108188214
108188215
108188216
108188217
108188218
108188219
108188220
108188222
108188223
trnan-guu (108188225): tRNA Asn [K14220]
108188226
108188227
trnan-guu (108188228): tRNA Asn [K14220]
108188229
trnan-guu (108188230): tRNA Asn [K14220]
108188231
trnan-guu (108188232): tRNA Asn [K14220]
trnan-guu (108188233): tRNA Asn [K14220]
108188234
trnan-guu (108188235): tRNA Asn [K14220]
trnan-guu (108188236): tRNA Asn [K14220]
108188237
108188238
108188239
trnay-gua (108188240): tRNA Tyr [K14236]
108188241
trnay-gua (108188242): tRNA Tyr [K14236]
108188243
trnay-gua (108188244): tRNA Tyr [K14236]
108188245
108188246
trnay-gua (108188247): tRNA Tyr [K14236]
108188248
trnay-gua (108188249): tRNA Tyr [K14236]
108188250
trnay-gua (108188251): tRNA Tyr [K14236]
108188252
trnay-gua (108188253): tRNA Tyr [K14236]
108188254
trnay-gua (108188255): tRNA Tyr [K14236]
108188256
108188257
trnay-gua (108188258): tRNA Tyr [K14236]
108188259
108188260
108188261
108188262
108188263
108188264
trnah-gug (108188265): tRNA His [K14226]
108188266
108188268
108188269
108188270
trnah-gug (108188271): tRNA His [K14226]
108188272
108188273
108188274
108188276
108188277
108188278
trnah-gug (108188279): tRNA His [K14226]
108188280
108188281
trnan-guu (108188282): tRNA Asn [K14220]
108188283
108188284
trnan-guu (108188285): tRNA Asn [K14220]
108188287
108188288
108188289
108188290
108188291
108188292
108188294
108188295
108188296
108188298
108188299
108188300
108188301
108188302
108188303
108188304
108188305
108188306
108188307
108188308
108188309
108188310
108188311
108188312
108188313
108188314
108188315
trnan-guu (108188316): tRNA Asn [K14220]
trnan-guu (108188317): tRNA Asn [K14220]
108188318
108188319
108188320
trnan-guu (108188321): tRNA Asn [K14220]
108188322
108188323
trnan-guu (108188324): tRNA Asn [K14220]
trnan-guu (108188325): tRNA Asn [K14220]
108188326
trnan-guu (108188327): tRNA Asn [K14220]
trnan-guu (108188329): tRNA Asn [K14220]
108188330
108188331
trnay-aua (108188332): tRNA Tyr [K14236]
108188334
trnay-gua (108188335): tRNA Tyr [K14236]
108188336
108188337
108188341
108188342
108188343
108188344
trnan-guu (108188347): tRNA Asn [K14220]
108188358
108188377
108188378
108188379
108188380
108188381
108188382
108188383
108188385
108188386
108188387
108188388
trnay-gua (108188389): tRNA Tyr [K14236]
108188390
trnay-gua (108188391): tRNA Tyr [K14236]
108188392
108188393
108188394
trnay-gua (108188395): tRNA Tyr [K14236]
108188396
108188399
trnay-gua (108188401): tRNA Tyr [K14236]
108188402
108188403
108188404
108188412
trnaa-ggc (108188414): tRNA Asn [K14220]
108188415
trnan-guu (108188416): tRNA Asn [K14220]
trnan-guu (108188417): tRNA Asn [K14220]
108188418
108188419
trnan-guu (108188420): tRNA Asn [K14220]
108188421
trnan-guu (108188422): tRNA Asn [K14220]
108188423
108188424
trnan-guu (108188425): tRNA Asn [K14220]
108188426
108188435
trnan-guu (108188437): tRNA Asn [K14220]
108188438
trnan-guu (108188439): tRNA Asn [K14220]
108188440
trnan-guu (108188441): tRNA Asn [K14220]
108188442
trnan-guu (108188443): tRNA Asn [K14220]
trnan-guu (108188444): tRNA Asn [K14220]
108188445
108188446
108188447
108188448
108188449
108188450
108188451
108188452
108188453
108188454
108188455
108188456
108188457
108188458
108188459
108188461
108188462
108188463
108188465
trnah-gug (108188466): tRNA His [K14226]
108188467
108188468
108188469
108188470
108188471
108188472
108188473
trnai-aau (108188474): tRNA Ile [K14227]
trnaq-cug (108188475): tRNA Gln [K14223]
108188476
trnai-aau (108188477): tRNA Ile [K14227]
trnaq-cug (108188478): tRNA Gln [K14223]
108188479
108188480
108188481
108188483
trnay-gua (108188484): tRNA Tyr [K14236]
108188485
108188486
trnai-gau (108188487): tRNA Asn [K14220]
108188488
108188489
108188490
trnah-gug (108188491): tRNA His [K14226]
108188492
108188494
trnah-gug (108188495): tRNA His [K14226]
108188496
108188497
trnan-guu (108188498): tRNA Asn [K14220]
108188499
trnan-guu (108188501): tRNA Asn [K14220]
108188502
108188503
trnan-guu (108188504): tRNA Asn [K14220]
108188505
trnan-guu (108188506): tRNA Asn [K14220]
108188507
trnan-guu (108188508): tRNA Asn [K14220]
108188509
108188510
trnay-gua (108188511): tRNA Tyr [K14236]
108188512
108188513
108188514
trnay-gua (108188515): tRNA Tyr [K14236]
108188516
108188517
108188518
108188519
trnay-gua (108188520): tRNA Tyr [K14236]
108188521
108188522
trnay-gua (108188523): tRNA Tyr [K14236]
108188525
108188526
108188528
trnaq-uug (108188529): tRNA Gln [K14223]
108188535
108188537
108188538
108188539
108188540
108188541
trnah-gug (108188542): tRNA His [K14226]
108188544
108188545
108188546
108188547
trnah-gug (108188548): tRNA His [K14226]
108188549
108188550
trnah-gug (108188551): tRNA His [K14226]
108188552
108188553
trnah-gug (108188554): tRNA His [K14226]
108188555
trnah-gug (108188556): tRNA His [K14226]
108188557
108188558
108188559
108188561
108188562
108188563
108188564
108188565
108188568
108188569
108188570
108188571
108188572
108188573
108188574
108188575
108188576
108188577
108188578
108188579
108188581
108188584
108188585
108188587
trnay-gua (108188588): tRNA Tyr [K14236]
108188589
108188590
trnay-gua (108188592): tRNA Tyr [K14236]
108188593
trnay-gua (108188594): tRNA Tyr [K14236]
108188595
108188596
trnay-gua (108188597): tRNA Tyr [K14236]
108188598
108188599
108188601
108188603
108188606
108188607
108188608
108188610
108188611
trnah-gug (108188612): tRNA His [K14226]
108188613
108188614
108188615
108188616
108188617
108188618
trnah-gug (108188619): tRNA His [K14226]
108188620
108188621
108188623
108188624
108188625
108188626
108188627
108188628
108188629
trnan-guu (108188630): tRNA Asn [K14220]
trnan-guu (108188631): tRNA Asn [K14220]
trnan-guu (108188632): tRNA Asn [K14220]
trnan-guu (108188633): tRNA Asn [K14220]
trnan-guu (108188634): tRNA Asn [K14220]
trnan-guu (108188635): tRNA Asn [K14220]
108188636
108188637
trnan-guu (108188638): tRNA Asn [K14220]
108188640
108188641
108188642
108188643
108188645
108188646
108188647
108188649
108188651
108188653
108188658
108188659
trnan-guu (108188661): tRNA Asn [K14220]
trnai-gau (108188662): tRNA Asn [K14220]
108188664
108188665
108188666
108188667
108188668
108188669
108188670
108188671
108188672
108188673
108188674
trnay-gua (108188675): tRNA Tyr [K14236]
108188676
108188677
trnay-gua (108188678): tRNA Tyr [K14236]
108188680
108188681
trnay-gua (108188682): tRNA Tyr [K14236]
108188683
trnay-gua (108188684): tRNA Tyr [K14236]
108188685
108188686
108188687
108188688
108188689
108188690
108188691
108188692
108188693
108188694
108188695
108188696
108188697
108188698
108188699
108188700
108188701
trnaq-cug (108188702): tRNA Gln [K14223]
108188703
108188704
108188705
108188706
108188707
108188708
108188709
108188710
108188711
108188712
trnai-aau (108188713): tRNA Ile [K14227]
108188714
108188715
108188716
108188717
108188718
108188719
108188720
108188721
108188722
108188723
108188724
108188725
108188726
108188727
108188728
108188729
108188730
108188731
108188732
108188733
108188734
108188735
trnaq-cug (108188736): tRNA Gln [K14223]
108188737
108188738
108188739
108188740
108188741
108188742
108188743
108188744
108188745
trnah-gug (108188746): tRNA His [K14226]
trnai-aau (108188747): tRNA Ile [K14227]
108188748
108188749
trnah-gug (108188750): tRNA His [K14226]
108188751
108188752
108188754
108188755
108188756
108188757
108188758
108188760
108188761
108188762
108188763
108188764
108188766
108188767
108188768
108188770
108188771
108188772
108188773
108188774
108188775
108188776
108188777
108188778
108188779
trnai-aau (108188780): tRNA Ile [K14227]
108188781
108188782
108188783
108188795
108188799
trnaq-cug (108188804): tRNA Gln [K14223]
108188806
108188807
108188809
108188810
108188811
108188812
108188813
108188814
trnai-aau (108188815): tRNA Ile [K14227]
108188816
108188817
108188818
trnai-aau (108188819): tRNA Ile [K14227]
trnaq-cug (108188820): tRNA Gln [K14223]
108188821
trnai-aau (108188822): tRNA Ile [K14227]
trnaq-cug (108188823): tRNA Gln [K14223]
108188824
trnai-aau (108188825): tRNA Ile [K14227]
trnaq-cug (108188826): tRNA Gln [K14223]
trnai-aau (108188828): tRNA Ile [K14227]
trnaq-cug (108188829): tRNA Gln [K14223]
108188830
trnai-aau (108188831): tRNA Ile [K14227]
108188832
trnaq-cug (108188833): tRNA Gln [K14223]
108188834
trnai-aau (108188835): tRNA Ile [K14227]
trnai-aau (108188838): tRNA Ile [K14227]
trnai-aau (108188839): tRNA Ile [K14227]
trnah-gug (108188842): tRNA His [K14226]
108188843
108188844
108188845
108188846
108188847
108188848
108188849
108188850
108188851
108188852
108188853
108188855
trnan-guu (108188857): tRNA Asn [K14220]
108188858
108188859
108188861
108188863
108188864
108188865
108188866
108188867
108188868
108188869
108188870
108188871
108188872
108188873
108188874
108188875
108188876
trnai-aau (108188877): tRNA Ile [K14227]
trnaq-cug (108188878): tRNA Gln [K14223]
108188879
108188880
108188881
108188882
108188883
108188884
108188885
108188888
108188889
108188890
108188891
108188892
108188894
108188896
108188897
108188898
108188900
108188902
108188903
108188904
108188906
108188907
108188908
108188909
108188910
108188911
108188912
108188913
108188914
108188915
108188916
108188917
108188918
108188919
trnai-aau (108188920): tRNA Ile [K14227]
trnaq-cug (108188921): tRNA Gln [K14223]
108188924
108188925
108188926
108188928
108188929
108188930
108188931
108188934
108188935
108188936
108188937
108188938
108188939
108188940
108188941
trnah-gug (108188943): tRNA His [K14226]
108188944
108188945
108188946
108188947
108188948
108188949
108188952
108188953
trnah-gug (108188954): tRNA His [K14226]
108188955
108188956
108188958
trnah-gug (108188959): tRNA His [K14226]
108188961
108188963
108188964
trnay-aua (108188965): tRNA Tyr [K14236]
108188966
108188968
108188970
108188971
108188972
trnay-gua (108188974): tRNA Tyr [K14236]
108188975
108188976
trnay-gua (108188977): tRNA Tyr [K14236]
108188978
trnay-gua (108188979): tRNA Tyr [K14236]
108188981
trnay-gua (108188982): tRNA Tyr [K14236]
108188983
trnay-gua (108188984): tRNA Tyr [K14236]
trnay-gua (108188986): tRNA Tyr [K14236]
trnay-gua (108188988): tRNA Tyr [K14236]
108188989
trnay-gua (108188991): tRNA Tyr [K14236]
108188992
trnan-guu (108188995): tRNA Asn [K14220]
108188996
trnan-guu (108188998): tRNA Asn [K14220]
108189000
108189002
108189010
108189011
trnan-guu (108189012): tRNA Asn [K14220]
108189013
108189014
108189015
108189016
108189017
108189018
108189019
108189020
108189021
108189023
108189024
